# Monobactam biosynthesis - Glycomyces sp. TRM65418
KEGG pathway gly00261
Organism: Glycomyces sp. TRM65418 (Prokaryotes > Bacteria > Actinomycetota > Glycomyces)
Derived from the reference map by orthology, which does not show that the pathway is active here.
Class: Metabolism > Biosynthesis of other secondary metabolites

[Reactions]
* L-Aspartate => 4-Phospho-L-aspartate. ATP + L-Aspartate <=> ADP + 4-Phospho-L-aspartate (R00480, EC 2.7.2.4). Catalysed by aspartate kinase: K3N28_00685, K3N28_11025.
* Sulfate => Adenylyl sulfate. ATP + Sulfate <=> Diphosphate + Adenylyl sulfate (R00529, EC 2.7.7.4). Catalysed by sulfate adenylyltransferase subunit 1: K3N28_18125; sulfate adenylyltransferase subunit 2: cysD (K3N28_18130); sulfate adenylyltransferase: cysC (K3N28_20555).
* Pyruvate + L-Aspartate 4-semialdehyde => (2S,4S)-4-Hydroxy-2,3,4,5-tetrahydrodipicolinate. L-Aspartate 4-semialdehyde + Pyruvate <=> (2S,4S)-4-Hydroxy-2,3,4,5-tetrahydrodipicolinate + H2O (R10147, EC 4.3.3.7). Catalysed by 4-hydroxy-tetrahydrodipicolinate synthase: dapA (K3N28_04195).
* (2S,4S)-4-Hydroxy-2,3,4,5-tetrahydrodipicolinate => 2,3,4,5-Tetrahydrodipicolinate. 2,3,4,5-Tetrahydrodipicolinate + NAD+ + H2O <=> (2S,4S)-4-Hydroxy-2,3,4,5-tetrahydrodipicolinate + NADH + H+ (R04198, EC 1.17.1.8). Catalysed by 4-hydroxy-tetrahydrodipicolinate reductase: dapB (K3N28_04230).
* (2S,4S)-4-Hydroxy-2,3,4,5-tetrahydrodipicolinate => 2,3,4,5-Tetrahydrodipicolinate. 2,3,4,5-Tetrahydrodipicolinate + NADP+ + H2O <=> (2S,4S)-4-Hydroxy-2,3,4,5-tetrahydrodipicolinate + NADPH + H+ (R04199, EC 1.17.1.8). Catalysed by 4-hydroxy-tetrahydrodipicolinate reductase: dapB.

[Other genes on the map]
* K3N28_11030: aspartate-semialdehyde dehydrogenase [K00133; EC 1.2.1.11]
